Protein biosynthesis > ribosome biogenesis > small ribosomal subunit (SSU) > SSU processome > pre-40S ribosomal subunit nuclear assembly > UtpB module > assembly factor (UTP12)
Marchantia polymorpha, MapMan bin assignment (MapMan store resource 538)

Identifier: 17.1.3.2.1.3.3
Parent bin: Protein biosynthesis > ribosome biogenesis > small ribosomal subunit (SSU) > SSU processome > pre-40S ribosomal subunit nuclear assembly > UtpB module

Genes assigned to this bin (1):
- mapoly0021s0013
